Transport, Inner Membrane in Aquimarina macrocephali JAMB N27
Subsystem of EMBL GEMs Aquimarina macrocephali JAMB N27, a genome-scale metabolic model of Aquimarina macrocephali JAMB N27. It holds 92 reactions and 23 genes.
The model file names no subsystems; reactions are grouped by the subsystem or pathway that their identifiers have in BiGG, VMH, KEGG or MetaCyc, so a group may be only a fragment of its pathway.

1. 1,2 diacylglycerol transport via flipping (periplasm to cytoplasm, n-C14:1)
   1,2-Diacyl-sn-glycerol (ditetradec-7-enoyl, n-C14:1) [periplasm] → 1,2-Diacyl-sn-glycerol (ditetradec-7-enoyl, n-C14:1) [cytosol]

2. 2-Acyl-sn-glycero-3-phosphatidate (n-C12:0) transporter via facilitated diffusion (periplasm)
   2-dodecanoyl-sn-glycerol 3-phosphate [periplasm] → 2-dodecanoyl-sn-glycerol 3-phosphate [cytosol]

3. 2-Acyl-sn-glycero-3-phosphatidate (n-C14:0) transporter via facilitated diffusion (periplasm)
   2-tetradecanoyl-sn-glycerol 3-phosphate [periplasm] → 2-tetradecanoyl-sn-glycerol 3-phosphate [cytosol]

4. 2-Acyl-sn-glycero-3-phosphatidate (n-C16:0) transporter via facilitated diffusion (periplasm)
   2-hexadecanoyl-sn-glycerol 3-phosphate [periplasm] → 2-hexadecanoyl-sn-glycerol 3-phosphate [cytosol]

5. 2-Acyl-sn-glycero-3-phosphatidate (n-C16:1) transporter via facilitated diffusion (periplasm)
   2-hexadec-9-enoyl-sn-glycerol 3-phosphate [periplasm] → 2-hexadec-9-enoyl-sn-glycerol 3-phosphate [cytosol]

6. 2-Acyl-sn-glycero-3-phosphatidate (n-C18:0) transporter via facilitated diffusion (periplasm)
   2-octadecanoyl-sn-glycerol 3-phosphate [periplasm] → 2-octadecanoyl-sn-glycerol 3-phosphate [cytosol]

7. 2-Acyl-sn-glycero-3-phosphatidate (n-C18:1) transporter via facilitated diffusion (periplasm)
   2-octadec-11-enoyl-sn-glycerol 3-phosphate [periplasm] → 2-octadec-11-enoyl-sn-glycerol 3-phosphate [cytosol]

8. 2-Acyl-sn-glycero-3-phosphoethanolamine (n-C12:0) transporter via facilitated diffusion (periplasm)
   2-Acyl-sn-glycero-3-phosphoethanolamine (n-C12:0) [periplasm] → 2-Acyl-sn-glycero-3-phosphoethanolamine (n-C12:0) [cytosol]

9. 2-Acyl-sn-glycero-3-phosphoethanolamine (n-C14:0) transporter via facilitated diffusion (periplasm)
   2-Acyl-sn-glycero-3-phosphoethanolamine (n-C14:0) [periplasm] → 2-Acyl-sn-glycero-3-phosphoethanolamine (n-C14:0) [cytosol]

10. 2-Acyl-sn-glycero-3-phosphoethanolamine (n-C14:1) transporter via facilitated diffusion (periplasm)
   2-Acyl-sn-glycero-3-phosphoethanolamine (n-C14:1) [periplasm] → 2-Acyl-sn-glycero-3-phosphoethanolamine (n-C14:1) [cytosol]

11. 2-Acyl-sn-glycero-3-phosphoethanolamine (n-C16:0) transporter via facilitated diffusion (periplasm)
   2-Acyl-sn-glycero-3-phosphoethanolamine (n-C16:0) [periplasm] → 2-Acyl-sn-glycero-3-phosphoethanolamine (n-C16:0) [cytosol]

12. 2-Acyl-sn-glycero-3-phosphoethanolamine (n-C16:1) transporter via facilitated diffusion (periplasm)
   2-Acyl-sn-glycero-3-phosphoethanolamine (n-C16:1) [periplasm] → 2-Acyl-sn-glycero-3-phosphoethanolamine (n-C16:1) [cytosol]

13. 2-Acyl-sn-glycero-3-phosphoethanolamine (n-C18:0) transporter via facilitated diffusion (periplasm)
   2-Acyl-sn-glycero-3-phosphoethanolamine (n-C18:0) [periplasm] → 2-Acyl-sn-glycero-3-phosphoethanolamine (n-C18:0) [cytosol]

14. 2-Acyl-sn-glycero-3-phosphoethanolamine (n-C18:1) transporter via facilitated diffusion (periplasm)
   2-Acyl-sn-glycero-3-phosphoethanolamine (n-C18:1) [periplasm] → 2-Acyl-sn-glycero-3-phosphoethanolamine (n-C18:1) [cytosol]

15. 2-Acyl-sn-glycero-3-phosphoglycerol (n-C12:0) transporter via facilitated diffusion (periplasm)
   2-Acyl-sn-glycero-3-phosphoglycerol (n-C12:0) [periplasm] → 2-Acyl-sn-glycero-3-phosphoglycerol (n-C12:0) [cytosol]

16. 2-Acyl-sn-glycero-3-phosphoglycerol (n-C14:0) transporter via facilitated diffusion (periplasm)
   2-Acyl-sn-glycero-3-phosphoglycerol (n-C14:0) [periplasm] → 2-Acyl-sn-glycero-3-phosphoglycerol (n-C14:0) [cytosol]

17. 2-Acyl-sn-glycero-3-phosphoglycerol (n-C14:1) transporter via facilitated diffusion (periplasm)
   2-Acyl-sn-glycero-3-phosphoglycerol (n-C14:1) [periplasm] → 2-Acyl-sn-glycero-3-phosphoglycerol (n-C14:1) [cytosol]

18. 2-Acyl-sn-glycero-3-phosphoglycerol (n-C16:0) transporter via facilitated diffusion (periplasm)
   2-Acyl-sn-glycero-3-phosphoglycerol (n-C16:0) [periplasm] → 2-Acyl-sn-glycero-3-phosphoglycerol (n-C16:0) [cytosol]

19. 2-Acyl-sn-glycero-3-phosphoglycerol (n-C16:1) transporter via facilitated diffusion (periplasm)
   2-Acyl-sn-glycero-3-phosphoglycerol (n-C16:1) [periplasm] → 2-Acyl-sn-glycero-3-phosphoglycerol (n-C16:1) [cytosol]

20. 2-Acyl-sn-glycero-3-phosphoglycerol (n-C18:0) transporter via facilitated diffusion (periplasm)
   2-Acyl-sn-glycero-3-phosphoglycerol (n-C18:0) [periplasm] → 2-Acyl-sn-glycero-3-phosphoglycerol (n-C18:0) [cytosol]

21. 2-Acyl-sn-glycero-3-phosphoglycerol (n-C18:1) transporter via facilitated diffusion (periplasm)
   2-Acyl-sn-glycero-3-phosphoglycerol (n-C18:1) [periplasm] → 2-Acyl-sn-glycero-3-phosphoglycerol (n-C18:1) [cytosol]

22. H+/Isovalerate symport (periplasm)
   H+ [periplasm] + 3-Methylbutanoic acid [periplasm] → H+ [cytosol] + 3-Methylbutanoic acid [cytosol]
   Genes: WP_024772654.1

23. Na+/Isovalerate symport (periplasm)
   Sodium [periplasm] + 3-Methylbutanoic acid [periplasm] → Sodium [cytosol] + 3-Methylbutanoic acid [cytosol]
   Genes: WP_024772654.1

24. 4 hydroxyphenylacetate transport in via proton symport periplasm
   H+ [periplasm] + 4-Hydroxyphenylacetate [periplasm] → H+ [cytosol] + 4-Hydroxyphenylacetate [cytosol]

25. Acetate reversible transport via proton symport (periplasm)
   Acetate [periplasm] + H+ [periplasm] ⇌ Acetate [cytosol] + H+ [cytosol]
   Genes: WP_024772654.1

26. Na+/Acetate symport (periplasm)
   Acetate [periplasm] + Sodium [periplasm] ⇌ Acetate [cytosol] + Sodium [cytosol]
   Genes: WP_024772654.1

27. L-asparagine reversible transport via proton symport (periplasm)
   L-Asparagine [periplasm] + H+ [periplasm] ⇌ L-Asparagine [cytosol] + H+ [cytosol]

28. L-asparate transport via proton symport (3 H) (periplasm)
   L-Aspartate [periplasm] + 3 H+ [periplasm] → L-Aspartate [cytosol] + 3 H+ [cytosol]
   Genes: WP_024771369.1

29. L-aspartate transport in via proton symport (periplasm)
   L-Aspartate [periplasm] + H+ [periplasm] → L-Aspartate [cytosol] + H+ [cytosol]
   Genes: WP_024770047.1

30. Butyrate transport via proton symport, reversible (periplasm)
   Butyrate (n-C4:0) [periplasm] + H+ [periplasm] ⇌ Butyrate (n-C4:0) [cytosol] + H+ [cytosol]
   Genes: WP_024772654.1

31. Butyrate transport via sodium symport (periplasm)
   Butyrate (n-C4:0) [periplasm] + Sodium [periplasm] → Butyrate (n-C4:0) [cytosol] + Sodium [cytosol]
   Genes: WP_024772654.1

32. Catechol transport via diffusion   periplasm
   Catechol [periplasm] ⇌ Catechol [cytosol]

33. CO2 transporter via diffusion (periplasm)
   CO2 [periplasm] ⇌ CO2 [cytosol]
   Genes: none (spontaneous)

34. Coprogen transport via ABC system (periplasm)
   ATP [cytosol] + H2O [cytosol] + Coprogen [periplasm] → ADP [cytosol] + Coprogen [cytosol] + H+ [cytosol] + Phosphate [cytosol]

35. D-alanine transport in via proton symport (periplasm)
   D-Alanine [periplasm] + H+ [periplasm] → D-Alanine [cytosol] + H+ [cytosol]

36. D-arabinose transport via proton antiport (periplasm)
   H+ [periplasm] + D Arabinose [cytosol] → H+ [cytosol] + D Arabinose [periplasm]
   Genes: WP_024771686.1

37. Fatty-acid--CoA ligase (isobutanoate transport via vectoral Co-A coupling)
   ATP [cytosol] + Coenzyme A [cytosol] + H+ [periplasm] + Isobutyrate [periplasm] → AMP [cytosol] + H+ [cytosol] + Diphosphate [cytosol] + Isobutyryl-CoA [cytosol]

38. Iron (II) transport via ABC system (GTP) (periplasm)
   GTP [cytosol] + H2O [cytosol] + Fe2+ [periplasm] → Fe2+ [cytosol] + GDP [cytosol] + H+ [cytosol] + Phosphate [cytosol]
   Genes: WP_024772730.1

39. Iron (III) transport via ABC system (GTP) (periplasm)
   GTP [cytosol] + H2O [cytosol] + Fe3+ [periplasm] → Fe3+ [cytosol] + GDP [cytosol] + H+ [cytosol] + Phosphate [cytosol]
   Genes: WP_024772730.1

40. Enterochelin transport (secretion)
   Enterochelin [cytosol] + H+ [periplasm] → H+ [cytosol] + Enterochelin [periplasm]
   Genes: WP_024772133.1

41. Fumarate transport via proton symport (3 H) (periplasm)
   Fumarate [periplasm] + 3 H+ [periplasm] → Fumarate [cytosol] + 3 H+ [cytosol]
   Genes: WP_024771369.1

42. Succinate:fumarate antiporter (periplasm)
   Succinate [cytosol] + Fumarate [periplasm] ⇌ Fumarate [cytosol] + Succinate [periplasm]
   Genes: WP_024771369.1

43. Succintate transport via proton symport (3 H) (periplasm)
   3 H+ [periplasm] + Succinate [periplasm] → 3 H+ [cytosol] + Succinate [cytosol]
   Genes: WP_024771369.1

44. D-galactose transport via ABC system (periplasm), EC 3.6.3.17
   ATP [cytosol] + H2O [cytosol] + D-Galactose [periplasm] → ADP [cytosol] + D-Galactose [cytosol] + H+ [cytosol] + Phosphate [cytosol]

45. D-glucuronate transport via proton symport, reversible (periplasm)
   D-Glucuronate [periplasm] + H+ [periplasm] ⇌ D-Glucuronate [cytosol] + H+ [cytosol]

46. L-glutamate transport via proton symport, reversible (periplasm)
   L-Glutamate [periplasm] + H+ [periplasm] ⇌ L-Glutamate [cytosol] + H+ [cytosol]
   Genes: WP_024770047.1

47. Glycerol transport via channel (periplasm)
   Glycerol [cytosol] ⇌ Glycerol [periplasm]
   Genes: none (spontaneous)

48. Bicarbonate transport (Na/HCO3 cotransport periplasme)
   Sodium [periplasm] + Bicarbonate [periplasm] → Bicarbonate [cytosol] + Sodium [cytosol]
   Genes: WP_024769717.1

49. H2O transport via diffusion (periplasm)
   H2O [periplasm] ⇌ H2O [cytosol]
   Genes: WP_024769125.1 or WP_024771865.1 (can also be spontaneous)

50. Na+/myo-inositol symporter (periplasm)
   Myo-Inositol [periplasm] + Sodium [periplasm] → Myo-Inositol [cytosol] + Sodium [cytosol]
   Genes: WP_024768464.1

51. KDO(2)-lipid IV A transport via ABC system (periplasm)
   ATP [cytosol] + H2O [cytosol] + KDO(2)-lipid IV(A) [cytosol] → ADP [cytosol] + H+ [cytosol] + Phosphate [cytosol] + KDO(2)-lipid IV(A) [periplasm]
   Genes: WP_024770837.1 or WP_024771035.1

52. L-alanyl-L-glutamate transport in via proton symport (periplasm)
   L-alanine-L-glutamate [periplasm] + H+ [periplasm] → L-alanine-L-glutamate [cytosol] + H+ [cytosol]
   Genes: WP_024770795.1 or WP_024772426.1

53. L-lysine transport out via proton antiport (cytoplasm to periplasm)
   L-Lysine [cytosol] + H+ [periplasm] → H+ [cytosol] + L-Lysine [periplasm]
   Genes: WP_024768808.1

54. Malate transport via proton symport (3 H) (periplasm)
   3 H+ [periplasm] + L-Malate [periplasm] → 3 H+ [cytosol] + L-Malate [cytosol]
   Genes: WP_024771369.1

55. Methanol reversible transport via diffusion (periplasm)
   Methanol [periplasm] ⇌ Methanol [cytosol]
   Genes: none (spontaneous)

56. Nitrate transport in via proton symport (periplasm)
   H+ [periplasm] + Nitrate [periplasm] → H+ [cytosol] + Nitrate [cytosol]

57. Oxalate:Formate antiporter (periplasm)
   Formate [cytosol] + Oxalate [periplasm] ⇌ Oxalate [cytosol] + Formate [periplasm]

58. Phosphatidate transport via ABC system (n-C12:0, periplasm)
   ATP [cytosol] + H2O [cytosol] + 1,2-didodecanoyl-sn-glycerol 3-phosphate [cytosol] → ADP [cytosol] + H+ [cytosol] + Phosphate [cytosol] + 1,2-didodecanoyl-sn-glycerol 3-phosphate [periplasm]
   Genes: WP_024770837.1 or WP_024771035.1

59. Phosphatidate transport via ABC system (n-C14:0, periplasm)
   ATP [cytosol] + H2O [cytosol] + 1,2-ditetradecanoyl-sn-glycerol 3-phosphate [cytosol] → ADP [cytosol] + H+ [cytosol] + Phosphate [cytosol] + 1,2-ditetradecanoyl-sn-glycerol 3-phosphate [periplasm]
   Genes: WP_024770837.1 or WP_024771035.1

60. Phosphatidate transport via ABC system (n-C14:1, periplasm)
   ATP [cytosol] + H2O [cytosol] + 1,2-ditetradec-7-enoyl-sn-glycerol 3-phosphate [cytosol] → ADP [cytosol] + H+ [cytosol] + Phosphate [cytosol] + 1,2-ditetradec-7-enoyl-sn-glycerol 3-phosphate [periplasm]
   Genes: WP_024770837.1 or WP_024771035.1

61. Phosphatidate transport via ABC system (n-C16:0, periplasm)
   ATP [cytosol] + H2O [cytosol] + 1,2-dihexadecanoyl-sn-glycerol 3-phosphate [cytosol] → ADP [cytosol] + H+ [cytosol] + Phosphate [cytosol] + 1,2-dihexadecanoyl-sn-glycerol 3-phosphate [periplasm]
   Genes: WP_024770837.1 or WP_024771035.1

62. Phosphatidate transport via ABC system (n-C16:1, periplasm)
   ATP [cytosol] + H2O [cytosol] + 1,2-dihexadec-9-enoyl-sn-glycerol 3-phosphate [cytosol] → ADP [cytosol] + H+ [cytosol] + Phosphate [cytosol] + 1,2-dihexadec-9-enoyl-sn-glycerol 3-phosphate [periplasm]
   Genes: WP_024770837.1 or WP_024771035.1

63. Phosphatidate transport via ABC system (n-C18:0, periplasm)
   ATP [cytosol] + H2O [cytosol] + 1,2-dioctadecanoyl-sn-glycerol 3-phosphate [cytosol] → ADP [cytosol] + H+ [cytosol] + Phosphate [cytosol] + 1,2-dioctadecanoyl-sn-glycerol 3-phosphate [periplasm]
   Genes: WP_024770837.1 or WP_024771035.1

64. Phosphatidate transport via ABC system (n-C18:1, periplasm)
   ATP [cytosol] + H2O [cytosol] + 1,2-dioctadec-11-enoyl-sn-glycerol 3-phosphate [cytosol] → ADP [cytosol] + H+ [cytosol] + Phosphate [cytosol] + 1,2-dioctadec-11-enoyl-sn-glycerol 3-phosphate [periplasm]
   Genes: WP_024770837.1 or WP_024771035.1

65. Phenylacetic acid transport via sodium symport MSF
   Sodium [periplasm] + Phenylacetic acid [periplasm] ⇌ Sodium [cytosol] + Phenylacetic acid [cytosol]

66. Phosphatidylethanolamine transport via ABC system (n-C12:0, periplasm)
   ATP [cytosol] + H2O [cytosol] + Phosphatidylethanolamine (didodecanoyl, n-C12:0) [cytosol] → ADP [cytosol] + H+ [cytosol] + Phosphate [cytosol] + Phosphatidylethanolamine (didodecanoyl, n-C12:0) [periplasm]
   Genes: WP_024770441.1 or WP_024770837.1 or WP_024771035.1

67. Phosphatidylethanolamine transport via ABC system (n-C14:0, periplasm)
   ATP [cytosol] + H2O [cytosol] + Phosphatidylethanolamine (ditetradecanoyl, n-C14:0) [cytosol] → ADP [cytosol] + H+ [cytosol] + Phosphate [cytosol] + Phosphatidylethanolamine (ditetradecanoyl, n-C14:0) [periplasm]
   Genes: WP_024770837.1 or WP_024771035.1

68. Phosphatidylethanolamine transport via ABC system (n-C14:1, periplasm)
   ATP [cytosol] + H2O [cytosol] + Phosphatidylethanolamine (ditetradec-7-enoyl, n-C14:1) [cytosol] → ADP [cytosol] + H+ [cytosol] + Phosphate [cytosol] + Phosphatidylethanolamine (ditetradec-7-enoyl, n-C14:1) [periplasm]
   Genes: WP_024770837.1 or WP_024771035.1

69. Phosphatidylethanolamine transport via ABC system (n-C16:0, periplasm)
   ATP [cytosol] + H2O [cytosol] + Phosphatidylethanolamine (dihexadecanoyl, n-C16:0) [cytosol] → ADP [cytosol] + H+ [cytosol] + Phosphate [cytosol] + Phosphatidylethanolamine (dihexadecanoyl, n-C16:0) [periplasm]
   Genes: WP_024770441.1 or WP_024770837.1 or WP_024771035.1

70. Phosphatidylethanolamine transport via ABC system (n-C16:1, periplasm)
   ATP [cytosol] + H2O [cytosol] + Phosphatidylethanolamine (dihexadec-9enoyl, n-C16:1) [cytosol] → ADP [cytosol] + H+ [cytosol] + Phosphate [cytosol] + Phosphatidylethanolamine (dihexadec-9enoyl, n-C16:1) [periplasm]
   Genes: WP_024770441.1 or WP_024770837.1 or WP_024771035.1

71. Phosphatidylethanolamine transport via ABC system (n-C18:0, periplasm)
   ATP [cytosol] + H2O [cytosol] + Phosphatidylethanolamine (dioctadecanoyl, n-C18:0) [cytosol] → ADP [cytosol] + H+ [cytosol] + Phosphate [cytosol] + Phosphatidylethanolamine (dioctadecanoyl, n-C18:0) [periplasm]
   Genes: WP_024770441.1 or WP_024770837.1 or WP_024771035.1

72. Phosphatidylethanolamine transport via ABC system (n-C18:1, periplasm)
   ATP [cytosol] + H2O [cytosol] + Phosphatidylethanolamine (dioctadec-11-enoyl, n-C18:1) [cytosol] → ADP [cytosol] + H+ [cytosol] + Phosphate [cytosol] + Phosphatidylethanolamine (dioctadec-11-enoyl, n-C18:1) [periplasm]
   Genes: WP_024770441.1 or WP_024770837.1 or WP_024771035.1

73. Phosphatidylglycerol transport via ABC system (n-C12:0, periplasm)
   ATP [cytosol] + H2O [cytosol] + Phosphatidylglycerol (didodecanoyl, n-C12:0) [cytosol] → ADP [cytosol] + H+ [cytosol] + Phosphate [cytosol] + Phosphatidylglycerol (didodecanoyl, n-C12:0) [periplasm]
   Genes: WP_024770837.1 or WP_024771035.1

74. Phosphatidylglycerol transport via ABC system (n-C14:0, periplasm)
   ATP [cytosol] + H2O [cytosol] + Phosphatidylglycerol (ditetradecanoyl, n-C14:0) [cytosol] → ADP [cytosol] + H+ [cytosol] + Phosphate [cytosol] + Phosphatidylglycerol (ditetradecanoyl, n-C14:0) [periplasm]
   Genes: WP_024770837.1 or WP_024771035.1

75. Phosphatidylglycerol transport via ABC system (n-C14:1, periplasm)
   ATP [cytosol] + H2O [cytosol] + Phosphatidylglycerol (ditetradec-7-enoyl, n-C14:1) [cytosol] → ADP [cytosol] + H+ [cytosol] + Phosphate [cytosol] + Phosphatidylglycerol (ditetradec-7-enoyl, n-C14:1) [periplasm]
   Genes: WP_024770837.1 or WP_024771035.1

76. Phosphatidylglycerol transport via ABC system (n-C16:0, periplasm)
   ATP [cytosol] + H2O [cytosol] + Phosphatidylglycerol (dihexadecanoyl, n-C16:0) [cytosol] → ADP [cytosol] + H+ [cytosol] + Phosphate [cytosol] + Phosphatidylglycerol (dihexadecanoyl, n-C16:0) [periplasm]
   Genes: WP_024770837.1 or WP_024771035.1

77. Phosphatidylglycerol transport via ABC system (n-C16:1, periplasm)
   ATP [cytosol] + H2O [cytosol] + Phosphatidylglycerol (dihexadec-9-enoyl, n-C16:1) [cytosol] → ADP [cytosol] + H+ [cytosol] + Phosphate [cytosol] + Phosphatidylglycerol (dihexadec-9-enoyl, n-C16:1) [periplasm]
   Genes: WP_024770837.1 or WP_024771035.1

78. Phosphatidylglycerol transport via ABC system (n-C18:0, periplasm)
   ATP [cytosol] + H2O [cytosol] + Phosphatidylglycerol (dioctadecanoyl, n-C18:0) [cytosol] → ADP [cytosol] + H+ [cytosol] + Phosphate [cytosol] + Phosphatidylglycerol (dioctadecanoyl, n-C18:0) [periplasm]
   Genes: WP_024770837.1 or WP_024771035.1

79. Phosphatidylglycerol transport via ABC system (n-C18:1, periplasm)
   ATP [cytosol] + H2O [cytosol] + Phosphatidylglycerol (dioctadec-11-enoyl, n-C18:1) [cytosol] → ADP [cytosol] + H+ [cytosol] + Phosphate [cytosol] + Phosphatidylglycerol (dioctadec-11-enoyl, n-C18:1) [periplasm]
   Genes: WP_024770837.1 or WP_024771035.1

80. Phosphatidylglycerophosphate transport via ABC system (n-C18:0, periplasm)
   ATP [cytosol] + H2O [cytosol] + Phosphatidylglycerophosphate (dioctadecanoyl, n-C18:0) [cytosol] → ADP [cytosol] + H+ [cytosol] + Phosphate [cytosol] + Phosphatidylglycerophosphate (dioctadecanoyl, n-C18:0) [periplasm]
   Genes: WP_024770441.1 or WP_024770837.1 or WP_024771035.1

81. Inorganic diphosphatase (one proton translocation) (periplasm), EC 3.6.1.1
   H2O [cytosol] + Diphosphate [cytosol] → 2 Phosphate [cytosol] + H+ [periplasm]
   Genes: WP_024770590.1

82. H+/Propionate symporter (periplasm)
   H+ [periplasm] + Propionate (n-C3:0) [periplasm] → H+ [cytosol] + Propionate (n-C3:0) [cytosol]
   Genes: WP_024772654.1

83. Na+/Propionate symporter (periplasm)
   Sodium [periplasm] + Propionate (n-C3:0) [periplasm] → Sodium [cytosol] + Propionate (n-C3:0) [cytosol]
   Genes: WP_024770313.1 or WP_024772654.1

84. L-Prolinylglycine (Pro-Gly) transport via ABC system (periplasm)
   ATP [cytosol] + H2O [cytosol] + L-Prolinylglycine [periplasm] → ADP [cytosol] + H+ [cytosol] + Phosphate [cytosol] + L-Prolinylglycine [cytosol]

85. Na+/Proline-L symporter (periplasm)
   Sodium [periplasm] + L-Proline [periplasm] → Sodium [cytosol] + L-Proline [cytosol]
   Genes: WP_024770313.1

86. Putrescine transport via ABC system (periplasm), EC 3.6.3.31
   ATP [cytosol] + H2O [cytosol] + Putrescine [periplasm] → ADP [cytosol] + H+ [cytosol] + Phosphate [cytosol] + Putrescine [cytosol]
   Genes: WP_024770023.1

87. Pyruvate reversible transport via proton symport (periplasm)
   H+ [periplasm] + Pyruvate [periplasm] ⇌ H+ [cytosol] + Pyruvate [cytosol]
   Genes: WP_024772654.1

88. Pyruvate transport via sodium symport
   Sodium [periplasm] + Pyruvate [periplasm] → Sodium [cytosol] + Pyruvate [cytosol]
   Genes: WP_024772654.1

89. Salmochelin S4 transport via ABC system periplasm
   ATP [cytosol] + H2O [cytosol] + Salmochelin-S4 [cytosol] → ADP [cytosol] + H+ [cytosol] + Phosphate [cytosol] + Salmochelin-S4 [periplasm]
   Genes: WP_024772541.1

90. Taurine transport via ABC system (periplasm), EC 3.6.3.36
   ATP [cytosol] + H2O [cytosol] + Taurine [periplasm] → ADP [cytosol] + H+ [cytosol] + Phosphate [cytosol] + Taurine [cytosol]

91. Indole transport via proton symport, irreversible (periplasm)
   H+ [cytosol] + Indole [cytosol] → H+ [periplasm] + Indole [periplasm]
   Genes: WP_024772441.1 or (WP_024771729.1 and WP_024772441.1) or (WP_024771386.1 and WP_024771729.1 and WP_024772441.1)

92. Indole transport via proton symport, reversible (periplasm)
   H+ [periplasm] + Indole [periplasm] ⇌ H+ [cytosol] + Indole [cytosol]

Genes: WP_024772654.1, WP_024771369.1, WP_024770047.1, WP_024771686.1, WP_024772730.1, WP_024772133.1, WP_024769717.1, WP_024769125.1, WP_024771865.1, WP_024772441.1, WP_024771729.1, WP_024771386.1, WP_024768464.1, WP_024770837.1, WP_024771035.1, WP_024770795.1, WP_024772426.1, WP_024768808.1, WP_024770441.1, WP_024770590.1, WP_024770313.1, WP_024770023.1, WP_024772541.1